# Vesicle trafficking > endocytic trafficking > ubiquitylated cargo adaptation > cargo deubiquitination > deubiquitinase recruiting protein (BRO1)

Organism: Zostera marina
Source: MapMan bin assignment (PLAZA 5.0)

Genes assigned to this bin (2):
- Zosma03g29670
- Zosma06g22940

Identifier: 22.4.3.2.2
Parent bin: Vesicle trafficking > endocytic trafficking > ubiquitylated cargo adaptation > cargo deubiquitination
